A KEGG organism pathway
Organism: Pan paniscus (bonobo) (Eukaryotes > Animals > Mammals > Primates)
Derived from the reference map by orthology, which does not show that the pathway is active here.

Reaction sequence 1:
1. Choline => Choline phosphate. ATP + Choline <=> ADP + Choline phosphate (R01021, EC 2.7.1.32). Catalysed by choline/ethanolamine kinase: CHKB (100978500), CHKA (100993897).
2. Choline phosphate => CDP-choline. CTP + Choline phosphate <=> Diphosphate + CDP-choline (R01890, EC 2.7.7.15). Catalysed by choline-phosphate cytidylyltransferase: PCYT1A (100990415), PCYT1B (100995988).
3. CDP-choline => Phosphatidylcholine. CDP-choline + 1,2-Diacyl-sn-glycerol <=> CMP + Phosphatidylcholine (R01321, EC 2.7.8.2). Catalysed by diacylglycerol cholinephosphotransferase: CHPT1 (100986998), 103782869; choline/ethanolamine phosphotransferase: CEPT1 (100975614).

Reaction sequence 2:
1. Phosphatidylethanolamine => Phosphatidyl-N-methylethanolamine. S-Adenosyl-L-methionine + Phosphatidylethanolamine <=> S-Adenosyl-L-homocysteine + Phosphatidyl-N-methylethanolamine (R02056, EC 2.1.1.17). Catalysed by phosphatidylethanolamine/phosphatidyl-N-methylethanolamine N-methyltransferase: PEMT (100972213).
2. Phosphatidyl-N-methylethanolamine => Phosphatidyl-N-dimethylethanolamine. S-Adenosyl-L-methionine + Phosphatidyl-N-methylethanolamine <=> S-Adenosyl-L-homocysteine + Phosphatidyl-N-dimethylethanolamine (R03424, EC 2.1.1.71). Catalysed by phosphatidylethanolamine/phosphatidyl-N-methylethanolamine N-methyltransferase: PEMT.
3. Phosphatidyl-N-dimethylethanolamine => Phosphatidylcholine. S-Adenosyl-L-methionine + Phosphatidyl-N-dimethylethanolamine <=> S-Adenosyl-L-homocysteine + Phosphatidylcholine (R01320, EC 2.1.1.71). Catalysed by phosphatidylethanolamine/phosphatidyl-N-methylethanolamine N-methyltransferase: PEMT.

Reaction sequence 3:
1. Ethanolamine => Ethanolamine phosphate. ATP + Ethanolamine <=> ADP + Ethanolamine phosphate (R01468, EC 2.7.1.82). Catalysed by ethanolamine kinase: ETNK1 (100968782), ETNK2 (100984710); choline/ethanolamine kinase: CHKB, CHKA.
2. Ethanolamine phosphate => CDP-ethanolamine. CTP + Ethanolamine phosphate <=> Diphosphate + CDP-ethanolamine (R02038, EC 2.7.7.14). Catalysed by ethanolamine-phosphate cytidylyltransferase: PCYT2 (100991038).
3. CDP-ethanolamine => Phosphatidylethanolamine. CDP-ethanolamine + 1,2-Diacyl-sn-glycerol <=> CMP + Phosphatidylethanolamine (R02057, EC 2.7.8.1). Catalysed by ethanolaminephosphotransferase: SELENOI (100979658); choline/ethanolamine phosphotransferase: CEPT1.

Reaction sequence 4 (genes listed for only part of it):
1. Phosphatidate => CDP-diacylglycerol. CTP + Phosphatidate <=> Diphosphate + CDP-diacylglycerol (R01799, EC 2.7.7.41). Catalysed by phosphatidate cytidylyltransferase: CDS2 (100990066), CDS1 (100993468).
2. CDP-diacylglycerol => Phosphatidylserine. Reaction R01800. No gene is listed for this step.
3. Phosphatidylserine => Phosphatidylethanolamine. Phosphatidylserine <=> Phosphatidylethanolamine + CO2 (R02055, EC 4.1.1.65). Catalysed by phosphatidylserine decarboxylase: PISD (100994857).

Further reactions:
* Choline => Acetylcholine. Acetyl-CoA + Choline <=> CoA + Acetylcholine (R01023, EC 2.3.1.6). Catalysed by choline O-acetyltransferase: CHAT (100976056).
* Acetylcholine => Choline. Acetylcholine + H2O <=> Choline + Acetate (R01026, EC 3.1.1.7). Catalysed by acetylcholinesterase: ACHE (100980268).
* Choline phosphate => Choline. Choline phosphate + H2O <=> Choline + Orthophosphate (R06871, EC 3.1.3.75). Catalysed by phosphoethanolamine/phosphocholine phosphatase: PHOSPHO1 (100995130).
* Phosphatidylcholine => Phosphatidate. Phosphatidylcholine + H2O <=> Phosphatidate + Choline (R01310, EC 3.1.4.4). Catalysed by phospholipase D1/2: PLD1 (100984892), PLD2 (100985373); phospholipase D3/4: PLD4 (100968166), PLD3 (100990699).
* Phosphatidate => 1,2-Diacyl-sn-glycerol. Phosphatidate + H2O <=> 1,2-Diacyl-sn-glycerol + Orthophosphate (R02239, EC 3.1.3.4). Catalysed by phospholipid phosphatase: PLPP3 (100975594), PLPP1 (100987060), PLPP2 (129394691); phosphatidate phosphatase LPIN: LPIN3 (100967268), LPIN1 (100971417), LPIN2 (100977018); diacylglycerol diphosphate phosphatase / phosphatidate phosphatase: PLPP4 (100979539), PLPP5 (100990709).
* 1,2-Diacyl-sn-glycerol => Phosphatidate. ATP + 1,2-Diacyl-sn-glycerol <=> ADP + Phosphatidate (R02240, EC 2.7.1.107). Catalysed by diacylglycerol kinase (ATP): DGKE (100971696), DGKK (100973217), DGKA (100975477), DGKQ (100980254), DGKZ (100980285), DGKI (100986855), DGKD (100987309), DGKB (100987829), DGKG (100990657), DGKH (100992234).
* Phosphatidylcholine => 1-Acyl-sn-glycero-3-phosphocholine. Phosphatidylcholine + H2O <=> 1-Acyl-sn-glycero-3-phosphocholine + Fatty acid (R01315, EC 3.1.1.4). Catalysed by secretory phospholipase A2: PLA2G1B (100971337), PLA2G12A (100973733), PLA2G2C (100974536), PLA2G2F (100974871), PLA2G2D (100975186), PLA2G5 (100975526), PLA2G2A (100976220), PLA2G3 (100980595), PLA2G12B (100990830), PLA2G10 (100990946), PLA2G2E (100991821); phospholipase B1, membrane-associated: PLB1 (100977414); cytosolic phospholipase A2: PLA2G4C (100978248), PLA2G4A (100984773), PLA2G4F (100986585), PLA2G4D (100986912), PLA2G4E (100987249), 117976139, 117977805, 117979213, 129393987; calcium-independent phospholipase A2: PLA2G6 (100973899); HRAS-like suppressor 3: PLAAT2 (100977096), PLAAT3 (100977983).
* 1-Acyl-sn-glycero-3-phosphocholine => Phosphatidylcholine. Acyl-CoA + 1-Acyl-sn-glycero-3-phosphocholine <=> CoA + Phosphatidylcholine (R01318, EC 2.3.1.23). Catalysed by lysophosphatidylcholine acyltransferase / lyso-PAF acetyltransferase: LPCAT2 (100970278), LPCAT1 (100991866), LPCAT1 (134730364); lysophospholipid acyltransferase: LPCAT4 (100994535); lysophospholipid acyltransferase 5: LPCAT3 (100991640).
* Phosphatidylcholine => 2-Acyl-sn-glycero-3-phosphocholine. Phosphatidylcholine + H2O <=> 2-Acyl-sn-glycero-3-phosphocholine + Fatty acid (R01316, EC 3.1.1.32). Catalysed by HRAS-like suppressor 3: PLAAT2, PLAAT3.
* Phosphatidylcholine => 1-Acyl-sn-glycero-3-phosphocholine. Phosphatidylcholine + Sterol <=> 1-Acyl-sn-glycero-3-phosphocholine + Steryl ester (R02114, EC 2.3.1.43). Catalysed by lecithin-cholesterol acyltransferase: LCAT (100976085).
* 1-Acyl-sn-glycero-3-phosphocholine => sn-Glycero-3-phosphocholine. 1-Acyl-sn-glycero-3-phosphocholine + H2O <=> sn-Glycero-3-phosphocholine + Fatty acid (R02746, EC 3.1.1.5). Catalysed by lysophospholipase I: LYPLA1 (100970348); lysophospholipase III: PLA2G15 (100986534); phospholipase B1, membrane-associated: PLB1; lysophospholipid hydrolase: PNPLA6 (100984736), PNPLA7 (100994628).
* sn-Glycero-3-phosphocholine => sn-Glycerol 3-phosphate + Choline. sn-Glycero-3-phosphocholine + H2O <=> Choline + sn-Glycerol 3-phosphate (R01030, EC 3.1.4.2). Catalysed by glycerophosphocholine phosphodiesterase GPCPD1: GPCPD1 (100992325); glycerophosphocholine phosphodiesterase: GDPD5 (100985084).
* sn-Glycerol 3-phosphate <=> Glycerone phosphate. sn-Glycerol 3-phosphate + NAD+ <=> Glycerone phosphate + NADH + H+ (R00842, EC 1.1.1.8). Catalysed by glycerol-3-phosphate dehydrogenase (NAD+): GPD1 (100981359), GPD1L (100983363).
* Glycerone phosphate => Acylglycerone phosphate. Acyl-CoA + Glycerone phosphate <=> CoA + Acylglycerone phosphate (R01013, EC 2.3.1.42). Catalysed by glyceronephosphate O-acyltransferase: GNPAT (100994430).
* 1-Acyl-sn-glycerol 3-phosphate => Phosphatidate. Phosphatidate + CoA <=> 1-Acyl-sn-glycerol 3-phosphate + Acyl-CoA (R02241, EC 2.3.1.51). Catalysed by lysophosphatidate acyltransferase: AGPAT2 (100977572), AGPAT1 (100991029); lysocardiolipin and lysophospholipid acyltransferase: LCLAT1 (100982937); lysophospholipid acyltransferase 1/2: MBOAT1 (100968517), MBOAT2 (100986055); lysophosphatidic acid acyltransferase / lysophosphatidylinositol acyltransferase: AGPAT3 (100968639), AGPAT4 (100980774); lysophosphatidiate acyltransferase: AGPAT5 (100979856).
* sn-Glycerol 3-phosphate <=> Glycerone phosphate. sn-Glycerol 3-phosphate + FAD <=> Glycerone phosphate + FADH2 (R00848, EC 1.1.5.3). Catalysed by glycerol-3-phosphate dehydrogenase: GPD2 (100970779).
* sn-Glycerol 3-phosphate => 1-Acyl-sn-glycerol 3-phosphate. sn-Glycerol 3-phosphate + Acyl-CoA <=> 1-Acyl-sn-glycerol 3-phosphate + CoA (R00851, EC 2.3.1.15). Catalysed by glycerol-3-phosphate O-acyltransferase 1/2: 100977471, GPAM (100981357), GPAT2 (100985241); glycerol-3-phosphate O-acyltransferase 3/4: GPAT3 (100981535), 100991224, GPAT4 (100995208).
* CDP-glycerol => sn-Glycerol 3-phosphate. CDP-glycerol + H2O <=> CMP + sn-Glycerol 3-phosphate (R00855, EC 3.6.1.16). Catalysed by manganese-dependent ADP-ribose/CDP-alcohol diphosphatase: ADPRM (100989248).
* Phosphatidylcholine => Phosphatidylserine. Phosphatidylcholine + L-Serine <=> Phosphatidylserine + Choline (R07377). Catalysed by phosphatidylserine synthase 1: PTDSS1 (100987125).
* Phosphatidylserine => 2-Acyl-sn-glycero-3-phosphoserine. Phosphatidylserine + H2O <=> 2-Acyl-sn-glycero-3-phosphoserine + Fatty acid (R04034, EC 3.1.1.111, 3.1.1.32). Catalysed by phosphatidylserine sn-1 acylhydrolase: PLA1A (100969100); HRAS-like suppressor 3: PLAAT2, PLAAT3.
* 2-Acyl-sn-glycero-3-phosphocholine => sn-Glycero-3-phosphocholine. 2-Acyl-sn-glycero-3-phosphocholine + H2O <=> sn-Glycero-3-phosphocholine + Fatty acid (R02747, EC 3.1.1.5). Catalysed by lysophospholipase II: LYPLA2 (100986382), 100987395; phospholipase B1, membrane-associated: PLB1; lysophospholipid hydrolase: PNPLA6, PNPLA7.
* Phosphatidylethanolamine => Phosphatidate. Phosphatidylethanolamine + H2O <=> Ethanolamine + Phosphatidate (R02051, EC 3.1.4.4). Catalysed by phospholipase D1/2: PLD1, PLD2; phospholipase D3/4: PLD4, PLD3.
* Phosphatidylethanolamine => Ethanolamine phosphate + 1,2-Diacyl-sn-glycerol. Phosphatidylethanolamine + H2O <=> 1,2-Diacyl-sn-glycerol + Ethanolamine phosphate (R02052, EC 3.1.4.62). Catalysed by sphingomyelin synthase / ceramide phosphoethanolamine synthase / phosphatidylethanolamine phospholipase C: SGMS1 (100983907), SGMS2 (100993903); ceramide phosphoethanolamine synthase / phosphatidylethanolamine phospholipase C: SAMD8 (100990239).
* Ethanolamine phosphate => Acetaldehyde. Ethanolamine phosphate + H2O <=> Acetaldehyde + Ammonia + Orthophosphate (R00748, EC 4.2.3.2). Catalysed by ethanolamine-phosphate phospho-lyase: ETNPPL (100969957).
* Ethanolamine phosphate => Ethanolamine. Ethanolamine phosphate + H2O <=> Ethanolamine + Orthophosphate (R06870, EC 3.1.3.75). Catalysed by phosphoethanolamine/phosphocholine phosphatase: PHOSPHO1.
* Phosphatidylethanolamine => 1-Acyl-sn-glycero-3-phosphoethanolamine. Phosphatidylethanolamine + H2O <=> 1-Acyl-sn-glycero-3-phosphoethanolamine + Fatty acid (R02053, EC 3.1.1.4). Catalysed by secretory phospholipase A2: PLA2G1B, PLA2G12A, PLA2G2C, PLA2G2F, PLA2G2D, PLA2G5, PLA2G2A, PLA2G3, PLA2G12B, PLA2G10, PLA2G2E; phospholipase B1, membrane-associated: PLB1; cytosolic phospholipase A2: PLA2G4C, PLA2G4A, PLA2G4F, PLA2G4D, PLA2G4E, 117976139, 117977805, 117979213, 129393987; calcium-independent phospholipase A2: PLA2G6; HRAS-like suppressor 3: PLAAT2, PLAAT3.
* 1-Acyl-sn-glycero-3-phosphoethanolamine => sn-Glycero-3-phosphoethanolamine. 1-Acyl-sn-glycero-3-phosphoethanolamine + H2O <=> Fatty acid + sn-Glycero-3-phosphoethanolamine (R03416, EC 3.1.1.5). Catalysed by lysophospholipase I: LYPLA1; phospholipase B1, membrane-associated: PLB1; lysophospholipid hydrolase: PNPLA6, PNPLA7.
* sn-Glycero-3-phosphoethanolamine => Ethanolamine + sn-Glycerol 3-phosphate. sn-Glycero-3-phosphoethanolamine + H2O <=> Ethanolamine + sn-Glycerol 3-phosphate (R01470, EC 3.1.4.2). Catalysed by glycerophosphocholine phosphodiesterase GPCPD1: GPCPD1; glycerophosphocholine phosphodiesterase: GDPD5.
* 1-Acyl-sn-glycero-3-phosphoethanolamine => Phosphatidylethanolamine. Phosphatidylethanolamine + CoA <=> 1-Acyl-sn-glycero-3-phosphoethanolamine + Acyl-CoA (R04480, EC 2.3.1.23). Catalysed by lysophospholipid acyltransferase: LPCAT4; lysophospholipid acyltransferase 5: LPCAT3; lysophospholipid acyltransferase 1/2: MBOAT1, MBOAT2.
* Phosphatidylethanolamine => 2-Acyl-sn-glycero-3-phosphoethanolamine. Phosphatidylethanolamine + H2O <=> 2-Acyl-sn-glycero-3-phosphoethanolamine + Fatty acid (R02054, EC 3.1.1.32). Catalysed by HRAS-like suppressor 3: PLAAT2, PLAAT3.
* 2-Acyl-sn-glycero-3-phosphoethanolamine => sn-Glycero-3-phosphoethanolamine. 2-Acyl-sn-glycero-3-phosphoethanolamine + H2O <=> Fatty acid + sn-Glycero-3-phosphoethanolamine (R03417, EC 3.1.1.5). Catalysed by lysophospholipase II: LYPLA2, 100987395; phospholipase B1, membrane-associated: PLB1; lysophospholipid hydrolase: PNPLA6, PNPLA7.
* Phosphatidylethanolamine => Phosphatidylserine. Phosphatidylethanolamine + L-Serine <=> Phosphatidylserine + Ethanolamine (R07376, EC 2.7.8.29). Catalysed by phosphatidylserine synthase 2: PTDSS2 (100994862).
* CDP-diacylglycerol => Phosphatidylglycerophosphate. CDP-diacylglycerol + sn-Glycerol 3-phosphate <=> CMP + Phosphatidylglycerophosphate (R01801, EC 2.7.8.5). Catalysed by CDP-diacylglycerol---glycerol-3-phosphate 3-phosphatidyltransferase: PGS1 (100977911).
* CDP-diacylglycerol + Phosphatidylglycerol => Cardiolipin. Phosphatidylglycerol + CDP-diacylglycerol <=> Cardiolipin + CMP (R02030, EC 2.7.8.41). Catalysed by cardiolipin synthase (CMP-forming): CRLS1 (100995313).
* Monolysocardiolipin => Cardiolipin. Acyl-CoA + Monolysocardiolipin <=> CoA + Cardiolipin (R09037, EC 2.3.1.-). Catalysed by monolysocardiolipin acyltransferase: TAFAZZIN (100979973); lysocardiolipin and lysophospholipid acyltransferase: LCLAT1.
* CDP-diacylglycerol => 1-Phosphatidyl-D-myo-inositol. CDP-diacylglycerol + myo-Inositol <=> CMP + 1-Phosphatidyl-D-myo-inositol (R01802, EC 2.7.8.11). Catalysed by CDP-diacylglycerol--inositol 3-phosphatidyltransferase: CDIPT (100974496).
* 1-Acylglycerophosphoinositol => 1-Phosphatidyl-D-myo-inositol. Acyl-CoA + 1-Acylglycerophosphoinositol <=> CoA + 1-Phosphatidyl-D-myo-inositol (R09034, EC 2.3.1.-). Catalysed by lysocardiolipin and lysophospholipid acyltransferase: LCLAT1; lysophospholipid acyltransferase 7: MBOAT7 (100981053); lysophosphatidic acid acyltransferase / lysophosphatidylinositol acyltransferase: AGPAT3, AGPAT4.
* 1-Acyl-sn-glycero-3-phosphoserine => Phosphatidylserine. Acyl-CoA + 1-Acyl-sn-glycero-3-phosphoserine <=> CoA + Phosphatidylserine (R09035, EC 2.3.1.-). Catalysed by lysophospholipid acyltransferase: LPCAT4; lysophospholipid acyltransferase 5: LPCAT3; lysophospholipid acyltransferase 1/2: MBOAT1, MBOAT2.
* 1-Acyl-sn-glycero-3-phosphoglycerol => Phosphatidylglycerol. Acyl-CoA + 1-Acyl-sn-glycero-3-phosphoglycerol <=> CoA + Phosphatidylglycerol (R09036, EC 2.3.1.-). Catalysed by lysophosphatidylcholine acyltransferase / lyso-PAF acetyltransferase: LPCAT2, LPCAT1; lysophospholipid acyltransferase: LPCAT4; lysocardiolipin and lysophospholipid acyltransferase: LCLAT1; lysophosphatidylglycerol acyltransferase 1: LPGAT1 (100976771).

This pathway is Glycerophospholipid metabolism - Pan paniscus (bonobo).
KEGG pathway pps00564
Class: Metabolism > Lipid metabolism

Modules complete in this genome:
* Phosphatidylcholine (PC) biosynthesis, choline => PC (M00090)
* Phosphatidylcholine (PC) biosynthesis, PE => PC (M00091)
* Phosphatidylethanolamine (PE) biosynthesis, ethanolamine => PE (M00092)
